# Proteasome - Parus major (Great Tit)
KEGG pathway pmaj03050
Organism: Parus major (Great Tit) (Eukaryotes > Animals > Birds > Passeriformes)
The steps and any description are KEGG's general ones. This genome's genes are matched to them by orthology.
Class: Genetic Information Processing > Folding, sorting and degradation

The proteasome is a protein-destroying apparatus involved in many essential cellular functions, such as regulation of cell cycle, cell differentiation, signal transduction pathways, antigen processing for appropriate immune responses, stress signaling, inflammatory responses, and apoptosis. It is capable of degrading a variety of cellular proteins in a rapid and timely fashion and most substrate proteins are modified by ubiquitin before their degradation by the proteasome. The proteasome is a large protein complex consisting of a proteolytic core called the 20S particle and ancillary factors that regulate its activity in various ways. The most common form is the 26S proteasome containing one 20S core particle and two 19S regulatory particles that enable the proteasome to degrade ubiquitinated proteins by an ATP-dependent mechanism. Another form is the immunoproteasome containing two 11S regulatory particles, PA28 alpha and PA28 beta, which are induced by interferon gamma under the conditions of intensified immune response. Other regulatory particles include PA28 gamma and PA200. Although PA28 gamma also belongs to a family of activators of the 20S proteasome, it is localized within the nucleus and forms a homoheptamer. PA28 gamma has been implicated in the regulation of cell cycle progression and apoptosis. PA200 has been identified as a large nuclear protein that stimulates proteasomal hydrolysis of peptides.

Genes
  PSMD3 (107215292): 26S proteasome non-ATPase regulatory subunit 3 [K03033]
  PSMD9 (107211667): 26S proteasome non-ATPase regulatory subunit 9 [K06693]
  PSMD12 (107212336): 26S proteasome non-ATPase regulatory subunit 12 [K03035]
  PSMD11 (107215303): 26S proteasome non-ATPase regulatory subunit 11 [K03036]
  PSMD6 (107210193): 26S proteasome non-ATPase regulatory subunit 6 [K03037]
  PSMD7 (107209934): 26S proteasome non-ATPase regulatory subunit 7 [K03038]
  PSMD13 (107206476): 26S proteasome non-ATPase regulatory subunit 13 [K03039]
  PSMD14 (107207584): 26S proteasome non-ATPase regulatory subunit 14 [K03030]
  PSMD2 (107208927): 26S proteasome non-ATPase regulatory subunit 2 [K03028]
  PSMD1 (107208730): 26S proteasome non-ATPase regulatory subunit 1 [K03032]
  ADRM1 (107213298): proteasomal ubiquitin receptor ADRM1 isoform X1 [K06691]
  PSMC2 (107205085): 26S proteasome regulatory subunit 7 isoform X1 [K03061]
  PSMC1 (107205522): 26S proteasome regulatory subunit 4 [K03062]
  PSMC5 (107215286): 26S proteasome regulatory subunit 8 [K03066]
  PSMC6 (107205749): 26S proteasome regulatory subunit 10B [K03064]
  107205680: 26S proteasome regulatory subunit 6A-B [K03065]
  PSME3 (107215204): proteasome activator complex subunit 3 [K06698]
  PSME4 (107202041): proteasome activator complex subunit 4 isoform X2 [K06699]
  PSMA6 (107206271): proteasome subunit alpha type-6 [K02730; EC 3.4.25.1]
  PSMA2 (107200372): proteasome subunit alpha type-2 [K02726; EC 3.4.25.1]
  PSMA4 (107209499): proteasome subunit alpha type-4 isoform X2 [K02728; EC 3.4.25.1]
  PSMA7 (107213322): proteasome subunit alpha type-7 [K02731; EC 3.4.25.1]
  PSMA5 (107215033): proteasome subunit alpha type-5 [K02729; EC 3.4.25.1]
  PSMA1 (107206384): proteasome subunit alpha type-1 [K02725; EC 3.4.25.1]
  PSMA3 (107206009): proteasome subunit alpha type-3 [K02727; EC 3.4.25.1]
  PSMB6 (107198979): proteasome subunit beta type-6 [K02738; EC 3.4.25.1]
  PSMB7 (107211922): proteasome subunit beta type-7 [K02739; EC 3.4.25.1]
  PSMB3 (107198818): proteasome subunit beta type-3 [K02735; EC 3.4.25.1]
  PSMB2 (107214183): proteasome subunit beta type-2 isoform X1 [K02734; EC 3.4.25.1]
  PSMB1 (107202135): proteasome subunit beta type-1 [K02732; EC 3.4.25.1]
  PSMB4 (107199362): proteasome subunit beta type-4 [K02736; EC 3.4.25.1]
  IFNG (107204252): interferon gamma [K04687]
  PSMF1 (107213133): proteasome inhibitor PI31 subunit [K06700]
  POMP (107206348): proteasome maturation protein isoform X1 [K11599]
